Terpenoid backbone biosynthesis in unclassified Blautia (metagenomic species pangenome msp_0901)
Subsystem of Gut microbiome atlas model msp_0901, a genome-scale metabolic model of unclassified Blautia (metagenomic species pangenome msp_0901). It holds 15 reactions.
The model file names no subsystems; reactions are grouped by the subsystem or pathway that their identifiers have in BiGG, VMH, KEGG or MetaCyc, so a group may be only a fragment of its pathway.

1. (R)-Mevalonate:NAD+ oxidoreductase (CoA-acetylating), EC 1.1.1.88
   2 NAD + CoA + Mevalonic acid ⇌ 2 NADH + 2 H+ + HMG-CoA  (cytosol)

2. ATP:(R)-5-phosphomevalonate phosphotransferase, EC 2.7.4.2
   ATP + 5-phosphomevalonate ⇌ ADP + 5-diphosphomevalonate  (cytosol)

3. ATP:(R)-5-diphosphomevalonate carboxy-lyase (dehydrating), EC 4.1.1.33
   ATP + 5-diphosphomevalonate → ADP + Phosphate + CO2 + Isopentenyldiphosphate  (cytosol)

4. Isopentenyl-diphosphate delta3-delta2-isomerase, EC 5.3.3.2
   Isopentenyldiphosphate ⇌ DMAPP  (cytosol)

5. Dimethylallyl-diphosphate:isopentenyl-diphosphate, EC 2.5.1.1, 2.5.1.10, 2.5.1.29
   Isopentenyldiphosphate + DMAPP → PPi + Geranyldiphosphate  (cytosol)

6. Geranyl-diphosphate:isopentenyl-diphosphate geranyltrans-transferase, EC 2.5.1.1, 2.5.1.10, 2.5.1.29
   Isopentenyldiphosphate + Geranyldiphosphate → PPi + Farnesyldiphosphate  (cytosol)

7. trans,trans-Farnesyl-diphosphate:isopentenyl-diphosphate, EC 2.5.1.29
   Isopentenyldiphosphate + Farnesyldiphosphate → PPi + Geranylgeranyl diphosphate  (cytosol)

8. decaprenyl synthase, EC 2.5.1.91
   7 Isopentenyldiphosphate + Farnesyldiphosphate → 7 PPi + all trans Decaprenyl diphosphate  (cytosol)

9. di-trans,poly-cis-Decaprenyl-diphosphate:isopentenyl-diphosphate, EC 2.5.1.31
   7 Isopentenyldiphosphate + trans,trans,cis-Geranylgeranyl diphosphate → 7 PPi + Bactoprenyl diphosphate  (cytosol)

10. CTP: 2-C-Methyl-D-erythritol 4-phosphate cytidylyltransferase, EC 2.7.7.60
   CTP + 2-C-methyl-D-erythritol4-phosphate ⇌ PPi + 4--cytidine5-diphospho-2-C-methyl-D-erythritol  (cytosol)

11. 2-Phospho-4-(cytidine 5'-diphospho)-2-C-methyl-D-erythritol, EC 4.6.1.12
   CMP + 2-C-methyl-D-erythritol2-4-cyclodiphosphate → 2-phospho-4--cytidine5-diphospho-2-C-methyl-D-erythritol  (cytosol)

12. 1-Deoxy-D-xylulose-5-phosphate isomeroreductase, EC 1.1.1.267
   NADP + 2-C-methyl-D-erythritol4-phosphate ⇌ NADPH + H+ + 1-deoxy-D-xylulose5-phosphate  (cytosol)

13. (E)-4-hydroxy-3-methylbut-2-en-1-yl-diphosphate:oxidized ferredoxinoxidoreductase (hydrating), EC 1.17.7.1
   2-C-methyl-D-erythritol2-4-cyclodiphosphate + 2 Reducedferredoxin ⇌ H2O + 1-Hydroxy-2-methyl-2-butenyl 4-diphosphate + 2 Oxidizedferredoxin  (cytosol)

14. isopentenyl-diphosphate:NAD(P)+ oxidoreductase, EC 1.17.1.2
   NADPH + H+ + 1-Hydroxy-2-methyl-2-butenyl 4-diphosphate → H2O + NADP + Isopentenyldiphosphate  (cytosol)

15. 1-hydroxy-2-methyl-2-(E)-butenyl 4-diphosphate reductase (dmpp), EC 1.17.1.2
   NADH + H+ + 1-Hydroxy-2-methyl-2-butenyl 4-diphosphate → H2O + NAD + DMAPP  (cytosol)